Protein glycosylation in Actinacidiphila reveromycinica

Class: Protein modification. Proteins placed by automatic annotation (unreviewed entries).

Other members. Genes: RVR_3727 (A0A7U3US44)
